A KEGG organism pathway
Organism: Vitreoscilla filiformis (Prokaryotes > Bacteria > Betaproteobacteria > Vitreoscilla)
Derived from the reference map by orthology, which does not show that the pathway is active here.

Reactions
- 2-Chloroethanol => Chloroacetaldehyde. 2-Chloroethanol + 2 Ferricytochrome c <=> Chloroacetaldehyde + 2 Ferrocytochrome c + 2 H+ (R05285, EC 1.1.2.8). Catalysed by alcohol dehydrogenase (cytochrome c): VITFI_CDS0192.
- Chloroacetic acid => Glycolate. Chloroacetic acid + H2O <=> Glycolate + Hydrochloric acid (R05287, EC 3.8.1.2). Catalysed by 2-haloacid dehalogenase: VITFI_CDS0971.
- trans-3-Chloro-2-propene-1-ol => trans-3-Chloroallyl aldehyde. trans-3-Chloro-2-propene-1-ol + NAD+ <=> trans-3-Chloroallyl aldehyde + NADH + H+ (R05233, EC 1.1.1.1). Catalysed by S-(hydroxymethyl)glutathione dehydrogenase / alcohol dehydrogenase: VITFI_CDS3351.
- cis-3-Chloro-2-propene-1-ol => cis-3-Chloroallyl aldehyde. cis-3-Chloro-2-propene-1-ol + NAD+ <=> cis-3-Chloroallyl aldehyde + NADH + H+ (R05234, EC 1.1.1.1). Catalysed by S-(hydroxymethyl)glutathione dehydrogenase / alcohol dehydrogenase: VITFI_CDS3351.
- Acetylene => Ethylene. Acetylene + Reduced ferredoxin + 2 H+ + ATP + H2O <=> Ethylene + Oxidized ferredoxin + ADP + Orthophosphate (R05496, EC 1.18.6.1). Catalysed by nitrogenase molybdenum-iron protein alpha chain: VITFI_CDS0583; nitrogenase iron protein NifH: VITFI_CDS0584; nitrogenase molybdenum-iron protein beta chain: VITFI_CDS0582.

Name of this pathway: Chloroalkane and chloroalkene degradation - Vitreoscilla filiformis
KEGG pathway vff00625
Class: Metabolism > Xenobiotics biodegradation and metabolism
